# RNA processing > pre-mRNA splicing > spliceosome assembly and disassembly > Intron-Lariat Spliceosome (ILS) complex > helicase component Prp43

Organism: Aegilops tauschii
Source: MapMan bin assignment (PLAZA 5.0)

Genes assigned to this bin (1):
- AET4Gv20474300

Identifier: 16.2.7.3.3
Parent bin: RNA processing > pre-mRNA splicing > spliceosome assembly and disassembly > Intron-Lariat Spliceosome (ILS) complex
